Organism: Aquilegia oxysepala
Source: MapMan bin assignment (PLAZA 5.0)

ABC1 family (52):
Aqoxy151s001, Aqoxy1G01148_Aqoxy1G01149, Aqoxy1G01341, Aqoxy1G02170, Aqoxy1G03668, Aqoxy1G03773, Aqoxy1G04230, Aqoxy1G04231, Aqoxy2G00707, Aqoxy2G01127_Aqoxy2G01128, Aqoxy2G01747, Aqoxy2G01999, Aqoxy2G02969, Aqoxy3G00519, Aqoxy3G00699, Aqoxy3G01232, Aqoxy3G01293, Aqoxy3G01295, Aqoxy3G01298, Aqoxy3G01723, Aqoxy3G02251_Aqoxy3G02255, Aqoxy3G02259, Aqoxy3G02261, Aqoxy3G02498, Aqoxy3G03160,
Aqoxy3G03333_Aqoxy3G03334, Aqoxy3G03352, Aqoxy4G00021, Aqoxy4G00153, Aqoxy4G01349, Aqoxy4G03027, Aqoxy5G00120, Aqoxy5G00740, Aqoxy5G00929, Aqoxy5G02816, Aqoxy5G03531, Aqoxy5G03545, Aqoxy5G03562, Aqoxy5G03644, Aqoxy5G03775, Aqoxy5G04396, Aqoxy6G02281, Aqoxy7G00213, Aqoxy7G00214, Aqoxy7G00215, Aqoxy7G00466, Aqoxy7G00875, Aqoxy7G00985, Aqoxy7G02252, Aqoxy7G03915,
Aqoxy7G03916, Aqoxy7G03976

ABC2 family (40):
Aqoxy1G00228, Aqoxy1G00229, Aqoxy1G00231, Aqoxy1G01183, Aqoxy1G01805, Aqoxy2G00380, Aqoxy2G01353, Aqoxy2G01781, Aqoxy2G01802, Aqoxy2G01935, Aqoxy2G02541, Aqoxy2G02544, Aqoxy3G00715, Aqoxy3G00716, Aqoxy3G01632, Aqoxy3G02228, Aqoxy3G02229, Aqoxy3G02376, Aqoxy3G03858, Aqoxy3G03969, Aqoxy3G03979, Aqoxy3G04169, Aqoxy3G04276, Aqoxy3G04356, Aqoxy4G00414,
Aqoxy4G02587, Aqoxy4G03093, Aqoxy5G02782, Aqoxy5G02783, Aqoxy6G00146, Aqoxy6G00272, Aqoxy6G00737, Aqoxy6G00738, Aqoxy6G00739, Aqoxy7G00820, Aqoxy7G01291, Aqoxy7G01448, Aqoxy7G01892, Aqoxy7G01929, Aqoxy7G01935

MapMan bin: Solute transport > primary active transport > ABC superfamily
Identifier: 24.1.3
Parent bin: Solute transport > primary active transport
Child terms with annotated genes: Solute transport > primary active transport > ABC superfamily > ABC1 family (52); Solute transport > primary active transport > ABC superfamily > ABC2 family (40)
